(S)-allantoin degradation in Pandoraea oxalativorans

Class: Nitrogen metabolism. Proteins placed by automatic annotation (unreviewed entries).

Sub-pathway: (S)-ureidoglycolate from allantoate (aminidohydrolase route)
Step 1 of 1: allantoicase (EC 3.5.3.4). Genes: alc (MB84_15660, A0A0E3U778)
  allantoate + H2O = (S)-ureidoglycolate + urea [RHEA:11016]

Not placed at a step:
Member: ureidoglycolate lyase (EC 4.3.2.3). Genes: allA (MB84_21340, A0A0E3U861), allA (MB84_15665, A0A0E3YE15)
  (S)-ureidoglycolate = urea + glyoxylate [RHEA:11304]
